L-lysine biosynthesis via DAP pathway in Alkalihalobacillus trypoxylicola

Class: Amino-acid biosynthesis. Proteins placed by automatic annotation (unreviewed entries).

Sub-pathway: (S)-tetrahydrodipicolinate from L-aspartate
Step 1 of 4: aspartate kinase (EC 2.7.2.4). Genes: AZF04_01335 (A0A161PL06), AZF04_05055 (A0A162EA70), AZF04_05595 (A0A162EBT0)
  L-aspartate + ATP = 4-phospho-L-aspartate + ADP [RHEA:23776]
Step 2 of 4: aspartate-semialdehyde dehydrogenase (EC 1.2.1.11). Genes: asd (AZF04_01340, A0A161QAX3)
  L-aspartate 4-semialdehyde + phosphate + NADP(+) = 4-phospho-L-aspartate + NADPH + H(+) [RHEA:24284]
Step 3 of 4: 4-hydroxy-tetrahydrodipicolinate synthase (EC 4.3.3.7). Genes: dapA (AZF04_13665, A0A161P5N2), dapA (AZF04_01330, A0A162F808)
  L-aspartate 4-semialdehyde + pyruvate = (2S,4S)-4-hydroxy-2,3,4,5-tetrahydrodipicolinate + H2O + H(+) [RHEA:34171]
Step 4 of 4: 4-hydroxy-tetrahydrodipicolinate reductase (EC 1.17.1.8). Genes: dapB (AZF04_18150, A0A162EH89)
  (S)-2,3,4,5-tetrahydrodipicolinate + NADP(+) + H2O = (2S,4S)-4-hydroxy-2,3,4,5-tetrahydrodipicolinate + NADPH + H(+) [RHEA:35331]
  (S)-2,3,4,5-tetrahydrodipicolinate + NAD(+) + H2O = (2S,4S)-4-hydroxy-2,3,4,5-tetrahydrodipicolinate + NADH + H(+) [RHEA:35323]

Sub-pathway: LL-2,6-diaminopimelate from (S)-tetrahydrodipicolinate (acetylase route)
Step 1 of 3: tetrahydrodipicolinate N-acetyltransferase (EC 2.3.1.89). Genes: dapH (AZF04_02580, A0A161PMF4)
  (S)-2,3,4,5-tetrahydrodipicolinate + acetyl-CoA + H2O = L-2-acetamido-6-oxoheptanedioate + CoA [RHEA:13085]
Step 3 of 3: N-acetyldiaminopimelate deacetylase (EC 3.5.1.47). Genes: AZF04_02570 (A0A162FBW1)
  N-acetyl-(2S,6S)-2,6-diaminopimelate + H2O = (2S,6S)-2,6-diaminopimelate + acetate [RHEA:20405]

Sub-pathway: DL-2,6-diaminopimelate from LL-2,6-diaminopimelate
Step 1 of 1: diaminopimelate epimerase (EC 5.1.1.7). Genes: dapF (AZF04_16365, A0A161PIL7)
  (2S,6S)-2,6-diaminopimelate = meso-2,6-diaminopimelate [RHEA:15393]

Sub-pathway: L-lysine from DL-2,6-diaminopimelate
Step 1 of 1: diaminopimelate decarboxylase (EC 4.1.1.20). Genes: lysA (AZF04_19155, A0A162DSJ9)
  meso-2,6-diaminopimelate + H(+) = L-lysine + CO2 [RHEA:15101]
